L-tryptophan biosynthesis in Mariniplasma anaerobium

Class: Amino-acid biosynthesis. Proteins placed by automatic annotation (unreviewed entries).

Sub-pathway: L-tryptophan from chorismate
Step 5 of 5: tryptophan synthase (EC 4.2.1.20). Genes: trpB (MPAN_013820, A0A7U9XXB7)
  (1S,2R)-1-C-(indol-3-yl)glycerol 3-phosphate + L-serine = D-glyceraldehyde 3-phosphate + L-tryptophan + H2O [RHEA:10532]
